Organism: Boechera stricta
Source: PlantRegMap (part 2 of 5)
Method: promoter scan with the factor's binding motif, no further support

Genes with the motif in their promoter, continued:
Bostr.13671s0049, Bostr.13671s0052, Bostr.13671s0053, Bostr.13671s0059, Bostr.13671s0060, Bostr.13671s0061, Bostr.13671s0070, Bostr.13671s0078, Bostr.13671s0082, Bostr.13671s0085, Bostr.13671s0086, Bostr.13671s0087, Bostr.13671s0090, Bostr.13671s0092, Bostr.13671s0094, Bostr.13671s0097, Bostr.13671s0103, Bostr.13671s0104, Bostr.13671s0108, Bostr.13671s0110, Bostr.13671s0116, Bostr.13671s0118, Bostr.13671s0122, Bostr.13671s0125, Bostr.13671s0126,
Bostr.13671s0133, Bostr.13671s0139, Bostr.13671s0141, Bostr.13671s0143, Bostr.13671s0144, Bostr.13671s0147, Bostr.13671s0151, Bostr.13671s0152, Bostr.13671s0153, Bostr.13671s0162, Bostr.13671s0164, Bostr.13671s0178, Bostr.13671s0183, Bostr.13671s0185, Bostr.13671s0190, Bostr.13671s0191, Bostr.13671s0198, Bostr.13671s0199, Bostr.13671s0201, Bostr.13671s0206, Bostr.13671s0207, Bostr.13671s0209, Bostr.13671s0211, Bostr.13671s0216, Bostr.13671s0218,
Bostr.13671s0222, Bostr.13671s0224, Bostr.13671s0226, Bostr.13671s0232, Bostr.13671s0236, Bostr.13671s0238, Bostr.13671s0239, Bostr.13671s0244, Bostr.13671s0247, Bostr.13671s0250, Bostr.13671s0254, Bostr.13671s0256, Bostr.13671s0260, Bostr.13671s0262, Bostr.13671s0281, Bostr.13671s0287, Bostr.13671s0288, Bostr.13671s0300, Bostr.13671s0307, Bostr.13671s0310, Bostr.13671s0319, Bostr.13671s0320, Bostr.13671s0322, Bostr.13671s0327, Bostr.13671s0329,
Bostr.13671s0331, Bostr.13671s0336, Bostr.13671s0340, Bostr.13671s0343, Bostr.13671s0350, Bostr.13671s0354, Bostr.13671s0363, Bostr.13671s0364, Bostr.13671s0366, Bostr.13671s0367, Bostr.13671s0368, Bostr.13671s0371, Bostr.13671s0372, Bostr.13671s0375, Bostr.13671s0378, Bostr.13671s0387, Bostr.13671s0390, Bostr.13671s0391, Bostr.13671s0394, Bostr.13671s0397, Bostr.13671s0405, Bostr.13671s0406, Bostr.13671s0407, Bostr.13671s0409, Bostr.13671s0410,
Bostr.13671s0411, Bostr.13671s0415, Bostr.13671s0416, Bostr.13671s0422, Bostr.13671s0426, Bostr.13671s0427, Bostr.13671s0428, Bostr.13671s0431, Bostr.13671s0432, Bostr.13671s0438, Bostr.13671s0440, Bostr.13671s0443, Bostr.13671s0444, Bostr.13671s0445, Bostr.13671s0446, Bostr.13671s0450, Bostr.13671s0451, Bostr.13671s0457, Bostr.13671s0461, Bostr.13671s0462, Bostr.13671s0466, Bostr.13671s0470, Bostr.13671s0472, Bostr.13671s0473, Bostr.13671s0474,
Bostr.13671s0476, Bostr.13671s0479, Bostr.13671s0483, Bostr.13671s0486, Bostr.13671s0487, Bostr.13671s0489, Bostr.14319s0001, Bostr.14419s0001, Bostr.14419s0011, Bostr.14419s0014, Bostr.14419s0015, Bostr.14419s0016, Bostr.14419s0021, Bostr.14419s0025, Bostr.14419s0027, Bostr.14419s0029, Bostr.14419s0031, Bostr.14419s0034, Bostr.14419s0039, Bostr.14419s0042, Bostr.14419s0047, Bostr.14419s0051, Bostr.14419s0052, Bostr.14419s0054, Bostr.14419s0059,
Bostr.14419s0066, Bostr.14419s0067, Bostr.14419s0074, Bostr.14547s0005, Bostr.14547s0006, Bostr.14547s0008, Bostr.14547s0009, Bostr.14547s0018, Bostr.14547s0023, Bostr.14547s0026, Bostr.14547s0030, Bostr.1456s0001, Bostr.1460s0008, Bostr.1460s0009, Bostr.1460s0020, Bostr.1460s0026, Bostr.1460s0027, Bostr.1460s0028, Bostr.1460s0029, Bostr.1460s0030, Bostr.1460s0034, Bostr.1460s0036, Bostr.1460s0039, Bostr.1460s0041, Bostr.1460s0043,
Bostr.1460s0046, Bostr.1460s0047, Bostr.1460s0049, Bostr.1460s0056, Bostr.1460s0063, Bostr.1460s0064, Bostr.1460s0065, Bostr.1460s0066, Bostr.1460s0074, Bostr.1460s0075, Bostr.1460s0078, Bostr.1460s0084, Bostr.1460s0085, Bostr.1460s0086, Bostr.1460s0087, Bostr.1460s0089, Bostr.1460s0095, Bostr.1460s0096, Bostr.1460s0099, Bostr.1460s0102, Bostr.1460s0103, Bostr.1460s0110, Bostr.1460s0112, Bostr.1460s0113, Bostr.1460s0114,
Bostr.1460s0116, Bostr.1460s0117, Bostr.1460s0120, Bostr.1460s0121, Bostr.1460s0125, Bostr.1460s0127, Bostr.1460s0128, Bostr.1460s0131, Bostr.1460s0133, Bostr.1460s0134, Bostr.1460s0137, Bostr.1460s0140, Bostr.1460s0141, Bostr.1460s0142, Bostr.1460s0145, Bostr.1460s0147, Bostr.1460s0148, Bostr.1460s0149, Bostr.1460s0150, Bostr.1460s0153, Bostr.1460s0155, Bostr.1460s0159, Bostr.1460s0167, Bostr.1460s0170, Bostr.1460s0171,
Bostr.1460s0178, Bostr.1460s0180, Bostr.1460s0185, Bostr.1460s0192, Bostr.1460s0193, Bostr.1460s0200, Bostr.1460s0204, Bostr.1460s0205, Bostr.1460s0206, Bostr.1460s0207, Bostr.1460s0208, Bostr.1460s0213, Bostr.14729s0001, Bostr.14881s0001, Bostr.14881s0009, Bostr.14881s0012, Bostr.15089s0002, Bostr.15374s0007, Bostr.15654s0004, Bostr.15654s0005, Bostr.15654s0006, Bostr.15654s0009, Bostr.15654s0013, Bostr.15654s0023, Bostr.15654s0025,
Bostr.15654s0026, Bostr.15654s0029, Bostr.15654s0031, Bostr.15654s0036, Bostr.15654s0037, Bostr.15654s0043, Bostr.15654s0044, Bostr.15654s0050, Bostr.15654s0052, Bostr.15654s0056, Bostr.15654s0070, Bostr.15654s0074, Bostr.15654s0078, Bostr.15654s0080, Bostr.15654s0085, Bostr.15654s0087, Bostr.15654s0088, Bostr.15654s0091, Bostr.15654s0095, Bostr.15697s0001, Bostr.15697s0006, Bostr.15697s0014, Bostr.15697s0015, Bostr.15697s0018, Bostr.15697s0023,
Bostr.15697s0026, Bostr.15697s0028, Bostr.15697s0029, Bostr.15697s0030, Bostr.15697s0031, Bostr.15697s0032, Bostr.15697s0034, Bostr.15697s0036, Bostr.15697s0037, Bostr.15697s0039, Bostr.15697s0044, Bostr.15697s0049, Bostr.15697s0051, Bostr.15697s0052, Bostr.15697s0053, Bostr.15697s0055, Bostr.15697s0056, Bostr.15697s0059, Bostr.15697s0062, Bostr.15697s0063, Bostr.15697s0076, Bostr.15697s0077, Bostr.15697s0078, Bostr.15697s0082, Bostr.15697s0087,
Bostr.15697s0089, Bostr.15697s0094, Bostr.15697s0099, Bostr.15697s0103, Bostr.15697s0105, Bostr.15697s0106, Bostr.15697s0108, Bostr.15697s0110, Bostr.15697s0111, Bostr.15697s0112, Bostr.15697s0117, Bostr.15697s0119, Bostr.15697s0120, Bostr.15697s0122, Bostr.15697s0124, Bostr.15697s0126, Bostr.15697s0128, Bostr.15697s0129, Bostr.15697s0133, Bostr.15697s0136, Bostr.15697s0138, Bostr.15697s0139, Bostr.15697s0140, Bostr.15697s0143, Bostr.15697s0146,
Bostr.15697s0148, Bostr.15697s0155, Bostr.15697s0156, Bostr.15697s0157, Bostr.15697s0161, Bostr.15697s0162, Bostr.15697s0164, Bostr.15697s0165, Bostr.15697s0168, Bostr.15697s0172, Bostr.15697s0173, Bostr.15697s0177, Bostr.15697s0178, Bostr.15697s0179, Bostr.15697s0183, Bostr.15697s0195, Bostr.15697s0201, Bostr.15697s0204, Bostr.15697s0211, Bostr.15697s0220, Bostr.15697s0224, Bostr.15697s0226, Bostr.15697s0228, Bostr.15697s0234, Bostr.15697s0235,
Bostr.15697s0239, Bostr.15697s0245, Bostr.15697s0252, Bostr.15697s0256, Bostr.15697s0257, Bostr.15697s0259, Bostr.15697s0261, Bostr.15697s0265, Bostr.15697s0266, Bostr.15697s0270, Bostr.15697s0271, Bostr.15697s0285, Bostr.15697s0289, Bostr.15697s0290, Bostr.15697s0292, Bostr.15697s0295, Bostr.15697s0297, Bostr.15697s0298, Bostr.15697s0299, Bostr.15697s0301, Bostr.15697s0303, Bostr.15697s0305, Bostr.15697s0307, Bostr.15697s0308, Bostr.15697s0312,
Bostr.15697s0316, Bostr.15697s0327, Bostr.15697s0331, Bostr.15697s0332, Bostr.15697s0334, Bostr.15697s0336, Bostr.15697s0337, Bostr.15697s0340, Bostr.15697s0341, Bostr.15697s0343, Bostr.15697s0345, Bostr.15697s0346, Bostr.15697s0347, Bostr.15697s0351, Bostr.15697s0359, Bostr.15697s0366, Bostr.15697s0372, Bostr.15697s0375, Bostr.15697s0376, Bostr.15697s0380, Bostr.15697s0381, Bostr.15697s0389, Bostr.15697s0393, Bostr.15697s0400, Bostr.15697s0402,
Bostr.15697s0403, Bostr.15697s0404, Bostr.15697s0405, Bostr.15697s0407, Bostr.15697s0408, Bostr.15697s0410, Bostr.15697s0411, Bostr.15697s0417, Bostr.15697s0418, Bostr.15697s0420, Bostr.15697s0422, Bostr.15697s0425, Bostr.15697s0427, Bostr.15697s0434, Bostr.15697s0437, Bostr.15697s0444, Bostr.15697s0445, Bostr.15697s0446, Bostr.15697s0448, Bostr.15697s0449, Bostr.15697s0450, Bostr.15697s0454, Bostr.15697s0455, Bostr.15697s0456, Bostr.15697s0460,
Bostr.15697s0461, Bostr.15697s0463, Bostr.15697s0464, Bostr.15697s0466, Bostr.15697s0472, Bostr.15774s0004, Bostr.15774s0007, Bostr.15774s0008, Bostr.15774s0010, Bostr.15774s0015, Bostr.15774s0017, Bostr.15774s0019, Bostr.15774s0020, Bostr.15774s0022, Bostr.15774s0028, Bostr.15774s0031, Bostr.15774s0035, Bostr.15774s0040, Bostr.15774s0047, Bostr.15774s0052, Bostr.15774s0053, Bostr.15774s0054, Bostr.15774s0058, Bostr.15774s0060, Bostr.15774s0064,
Bostr.15774s0065, Bostr.15774s0067, Bostr.15774s0068, Bostr.15774s0078, Bostr.15774s0080, Bostr.15774s0084, Bostr.15774s0088, Bostr.15774s0094, Bostr.15774s0099, Bostr.15774s0102, Bostr.15774s0104, Bostr.15774s0106, Bostr.15774s0107, Bostr.15774s0108, Bostr.15774s0112, Bostr.15774s0114, Bostr.15774s0117, Bostr.15774s0118, Bostr.15774s0119, Bostr.15774s0120, Bostr.15774s0121, Bostr.15774s0129, Bostr.15774s0133, Bostr.15774s0134, Bostr.15774s0135,
Bostr.15774s0139, Bostr.15774s0140, Bostr.15774s0143, Bostr.15774s0152, Bostr.15774s0156, Bostr.15774s0163, Bostr.15774s0165, Bostr.15774s0166, Bostr.15774s0169, Bostr.15774s0172, Bostr.15774s0173, Bostr.15774s0177, Bostr.15774s0178, Bostr.15774s0179, Bostr.15774s0180, Bostr.15774s0182, Bostr.15774s0184, Bostr.15774s0186, Bostr.15774s0188, Bostr.15774s0189, Bostr.15774s0190, Bostr.15774s0198, Bostr.15774s0204, Bostr.15774s0211, Bostr.15774s0214,
Bostr.15774s0215, Bostr.15774s0218, Bostr.15774s0222, Bostr.15774s0224, Bostr.15774s0226, Bostr.15774s0230, Bostr.15774s0232, Bostr.15774s0234, Bostr.15774s0235, Bostr.15774s0244, Bostr.15774s0251, Bostr.15774s0255, Bostr.15774s0259, Bostr.15774s0261, Bostr.15774s0265, Bostr.15774s0267, Bostr.15774s0271, Bostr.15774s0281, Bostr.15774s0282, Bostr.15774s0283, Bostr.15774s0295, Bostr.15774s0297, Bostr.15774s0299, Bostr.15774s0304, Bostr.15774s0305,
Bostr.15774s0309, Bostr.15774s0313, Bostr.15774s0318, Bostr.15774s0323, Bostr.15774s0325, Bostr.15774s0329, Bostr.15774s0330, Bostr.15774s0332, Bostr.15774s0333, Bostr.15774s0334, Bostr.15774s0339, Bostr.15774s0347, Bostr.15774s0351, Bostr.15774s0353, Bostr.15774s0354, Bostr.15860s0006, Bostr.15894s0001, Bostr.16315s0001, Bostr.16327s0003, Bostr.16335s0002, Bostr.16335s0003, Bostr.16335s0004, Bostr.16335s0006, Bostr.16335s0009, Bostr.16335s0010,
Bostr.16335s0011, Bostr.16335s0012, Bostr.16335s0016, Bostr.16335s0017, Bostr.16335s0018, Bostr.16335s0023, Bostr.16335s0024, Bostr.16335s0025, Bostr.16335s0027, Bostr.16335s0030, Bostr.16335s0031, Bostr.16335s0037, Bostr.16335s0040, Bostr.16335s0042, Bostr.16335s0043, Bostr.16335s0044, Bostr.16335s0047, Bostr.16335s0050, Bostr.16335s0052, Bostr.16335s0057, Bostr.16335s0061, Bostr.16335s0069, Bostr.16335s0071, Bostr.16335s0077, Bostr.16335s0081,
Bostr.16335s0082, Bostr.17016s0001, Bostr.17016s0003, Bostr.17016s0004, Bostr.17016s0007, Bostr.17016s0008, Bostr.17016s0010, Bostr.17016s0014, Bostr.17016s0021, Bostr.17016s0022, Bostr.17056s0001, Bostr.17584s0010, Bostr.17584s0013, Bostr.17584s0017, Bostr.17584s0019, Bostr.17584s0020, Bostr.1774s0012, Bostr.1774s0013, Bostr.1774s0015, Bostr.1774s0017, Bostr.1774s0024, Bostr.1774s0028, Bostr.1774s0029, Bostr.1774s0030, Bostr.1774s0031,
Bostr.1774s0033, Bostr.1774s0040, Bostr.17775s0008, Bostr.17775s0010, Bostr.17775s0011, Bostr.17775s0015, Bostr.17775s0020, Bostr.17775s0026, Bostr.17775s0034, Bostr.18115s0001, Bostr.18188s0001, Bostr.18351s0001, Bostr.18351s0002, Bostr.18351s0005, Bostr.18351s0006, Bostr.18351s0007, Bostr.18351s0011, Bostr.18351s0012, Bostr.18351s0013, Bostr.18351s0017, Bostr.18351s0018, Bostr.18351s0025, Bostr.18351s0028, Bostr.18351s0030, Bostr.18351s0040,
Bostr.18351s0048, Bostr.18351s0055, Bostr.18351s0060, Bostr.18351s0065, Bostr.18351s0070, Bostr.18351s0071, Bostr.18351s0074, Bostr.18351s0078, Bostr.18351s0080, Bostr.18351s0081, Bostr.18351s0083, Bostr.18351s0085, Bostr.18351s0087, Bostr.18351s0088, Bostr.18351s0091, Bostr.18351s0093, Bostr.18351s0094, Bostr.18351s0102, Bostr.18351s0103, Bostr.18351s0105, Bostr.18351s0106, Bostr.18351s0107, Bostr.18351s0112, Bostr.18351s0119, Bostr.18351s0123,
Bostr.18351s0125, Bostr.18351s0131, Bostr.18351s0133, Bostr.18351s0134, Bostr.18351s0136, Bostr.18351s0137, Bostr.18351s0138, Bostr.18351s0139, Bostr.18351s0140, Bostr.18351s0142, Bostr.18351s0144, Bostr.18351s0151, Bostr.18351s0153, Bostr.18351s0158, Bostr.18351s0165, Bostr.18351s0167, Bostr.18351s0171, Bostr.18351s0177, Bostr.18351s0178, Bostr.18351s0181, Bostr.18351s0185, Bostr.18351s0187, Bostr.18351s0188, Bostr.18351s0189, Bostr.18351s0190,
Bostr.18351s0192, Bostr.18351s0195, Bostr.18351s0196, Bostr.18351s0197, Bostr.18351s0198, Bostr.18351s0200, Bostr.18351s0201, Bostr.18351s0204, Bostr.18351s0205, Bostr.18351s0206, Bostr.18351s0208, Bostr.18351s0209, Bostr.18351s0210, Bostr.18351s0213, Bostr.18351s0215, Bostr.18351s0219, Bostr.18351s0220, Bostr.18351s0221, Bostr.18351s0223, Bostr.18351s0233, Bostr.18351s0235, Bostr.18351s0239, Bostr.18351s0242, Bostr.18351s0243, Bostr.18351s0245,
Bostr.18351s0249, Bostr.18351s0251, Bostr.18351s0253, Bostr.18351s0256, Bostr.18351s0258, Bostr.18351s0259, Bostr.18351s0260, Bostr.18351s0266, Bostr.18351s0268, Bostr.18351s0275, Bostr.18351s0276, Bostr.18351s0277, Bostr.18351s0279, Bostr.18351s0281, Bostr.18351s0282, Bostr.18351s0283, Bostr.18351s0285, Bostr.18351s0286, Bostr.18351s0289, Bostr.18351s0291, Bostr.18351s0303, Bostr.18351s0318, Bostr.18351s0319, Bostr.18351s0321, Bostr.18351s0325,
Bostr.18351s0327, Bostr.18351s0329, Bostr.18351s0330, Bostr.18351s0332, Bostr.18351s0335, Bostr.18351s0337, Bostr.18351s0338, Bostr.18351s0339, Bostr.18351s0356, Bostr.18351s0357, Bostr.18351s0359, Bostr.18351s0369, Bostr.18351s0374, Bostr.18351s0375, Bostr.18351s0376, Bostr.18351s0377, Bostr.18351s0381, Bostr.18351s0394, Bostr.18351s0398, Bostr.18351s0405, Bostr.18351s0407, Bostr.18351s0411, Bostr.18351s0414, Bostr.18351s0419, Bostr.18351s0426,
Bostr.18351s0428, Bostr.18351s0432, Bostr.18351s0435, Bostr.18351s0439, Bostr.18351s0440, Bostr.18351s0443, Bostr.18473s0004, Bostr.18473s0011, Bostr.18473s0015, Bostr.18473s0016, Bostr.18473s0018, Bostr.18473s0022, Bostr.18473s0034, Bostr.18473s0038, Bostr.18473s0043, Bostr.18473s0045, Bostr.18473s0046, Bostr.18473s0047, Bostr.18473s0049, Bostr.18473s0052, Bostr.18473s0053, Bostr.18473s0054, Bostr.18473s0055, Bostr.18473s0057, Bostr.18473s0065,
Bostr.18473s0066, Bostr.18473s0074, Bostr.18473s0075, Bostr.18473s0078, Bostr.18473s0082, Bostr.18473s0083, Bostr.18473s0085, Bostr.18473s0087, Bostr.18473s0088, Bostr.18473s0090, Bostr.18473s0091, Bostr.18473s0093, Bostr.18473s0096, Bostr.18473s0097, Bostr.18473s0101, Bostr.18473s0102, Bostr.18473s0103, Bostr.18473s0106, Bostr.18473s0107, Bostr.18473s0108, Bostr.18473s0112, Bostr.18473s0124, Bostr.18473s0125, Bostr.18473s0128, Bostr.18473s0130,
Bostr.18473s0133, Bostr.18473s0136, Bostr.18473s0137, Bostr.18473s0138, Bostr.18473s0140, Bostr.18473s0141, Bostr.18473s0146, Bostr.18473s0148, Bostr.18473s0149, Bostr.18473s0152, Bostr.18473s0154, Bostr.18473s0155, Bostr.18473s0158, Bostr.18473s0162, Bostr.18473s0163, Bostr.18473s0174, Bostr.18473s0182, Bostr.18473s0189, Bostr.18473s0194, Bostr.18473s0195, Bostr.18473s0200, Bostr.18473s0202, Bostr.18473s0205, Bostr.18473s0208, Bostr.18473s0210,
Bostr.18473s0212, Bostr.18473s0216, Bostr.18473s0219, Bostr.18473s0221, Bostr.18473s0222, Bostr.18473s0235, Bostr.18473s0236, Bostr.18473s0246, Bostr.18473s0247, Bostr.18473s0248, Bostr.18473s0255, Bostr.18473s0266, Bostr.18473s0267, Bostr.18473s0268, Bostr.18473s0269, Bostr.18473s0270, Bostr.18473s0275, Bostr.18473s0277, Bostr.18473s0278, Bostr.18473s0279, Bostr.18473s0286, Bostr.18473s0292, Bostr.18473s0295, Bostr.18473s0297, Bostr.18473s0300,
Bostr.18473s0301, Bostr.18473s0304, Bostr.18473s0305, Bostr.18473s0306, Bostr.18473s0307, Bostr.18473s0311, Bostr.18473s0312, Bostr.18473s0313, Bostr.18473s0320, Bostr.18473s0321, Bostr.18473s0326, Bostr.18473s0330, Bostr.18473s0332, Bostr.18473s0334, Bostr.18473s0335, Bostr.18473s0339, Bostr.18473s0341, Bostr.18473s0350, Bostr.18473s0351, Bostr.18473s0359, Bostr.18473s0370, Bostr.18473s0374, Bostr.18473s0376, Bostr.18473s0387, Bostr.18473s0391,
Bostr.18473s0396, Bostr.18813s0001, Bostr.18813s0002, Bostr.18813s0003, Bostr.18898s0001, Bostr.19001s0001, Bostr.19046s0002, Bostr.19046s0008, Bostr.19046s0010, Bostr.19046s0011, Bostr.19046s0013, Bostr.19046s0014, Bostr.19046s0018, Bostr.19046s0019, Bostr.19046s0020, Bostr.19046s0022, Bostr.19046s0023, Bostr.19046s0031, Bostr.19046s0036, Bostr.19046s0037, Bostr.19046s0038, Bostr.19046s0043, Bostr.19046s0044, Bostr.19046s0047, Bostr.19046s0052,
Bostr.19046s0055, Bostr.19046s0056, Bostr.19046s0061, Bostr.19046s0063, Bostr.19046s0065, Bostr.19046s0066, Bostr.19046s0068, Bostr.19046s0076, Bostr.19046s0077, Bostr.19046s0080, Bostr.19046s0081, Bostr.19046s0083, Bostr.19046s0084, Bostr.19046s0087, Bostr.19046s0089, Bostr.19046s0094, Bostr.19046s0095, Bostr.19046s0096, Bostr.19046s0103, Bostr.19046s0104, Bostr.19046s0105, Bostr.19412s0001, Bostr.19412s0002, Bostr.19412s0006, Bostr.19416s0003,
Bostr.19424s0002, Bostr.19424s0007, Bostr.19424s0008, Bostr.19424s0009, Bostr.19424s0010, Bostr.19424s0013, Bostr.19424s0014, Bostr.19424s0020, Bostr.19424s0024, Bostr.19424s0035, Bostr.19424s0037, Bostr.19424s0038, Bostr.19424s0042, Bostr.19424s0043, Bostr.19424s0053, Bostr.19424s0057, Bostr.19424s0062, Bostr.19424s0066, Bostr.19424s0069, Bostr.19424s0076, Bostr.19424s0081, Bostr.19424s0082, Bostr.19424s0085, Bostr.19424s0086, Bostr.19424s0094,
Bostr.19424s0095, Bostr.19424s0101, Bostr.19424s0102, Bostr.19424s0110, Bostr.19424s0112, Bostr.19424s0115, Bostr.19424s0117, Bostr.19424s0120, Bostr.19424s0123, Bostr.19424s0128, Bostr.19424s0131, Bostr.19424s0132, Bostr.19424s0134, Bostr.19424s0138, Bostr.19424s0139, Bostr.19424s0147, Bostr.19424s0148, Bostr.19424s0156, Bostr.19424s0161, Bostr.19424s0163, Bostr.19424s0164, Bostr.19424s0166, Bostr.19424s0168, Bostr.19424s0174, Bostr.19424s0180,
Bostr.19424s0183, Bostr.19424s0184, Bostr.19424s0189, Bostr.19424s0190, Bostr.19424s0195, Bostr.19424s0197, Bostr.19424s0203, Bostr.19424s0205, Bostr.19424s0207, Bostr.19424s0208, Bostr.19424s0213, Bostr.19424s0215, Bostr.19424s0217, Bostr.19424s0222, Bostr.19424s0231, Bostr.19424s0241, Bostr.19424s0242, Bostr.19424s0248, Bostr.19424s0249, Bostr.19424s0256, Bostr.19424s0262, Bostr.19424s0263, Bostr.19424s0266, Bostr.19424s0268, Bostr.19424s0270,
Bostr.19424s0273, Bostr.19424s0280, Bostr.19424s0285, Bostr.19424s0293, Bostr.19424s0294, Bostr.19424s0295, Bostr.19424s0299, Bostr.19424s0300, Bostr.19424s0301, Bostr.19424s0304, Bostr.19424s0307, Bostr.19424s0308, Bostr.19424s0312, Bostr.19424s0319, Bostr.19424s0321, Bostr.19424s0322, Bostr.19424s0323, Bostr.19424s0325, Bostr.19424s0326, Bostr.19424s0330, Bostr.19424s0333, Bostr.19424s0336, Bostr.19424s0340, Bostr.19424s0346, Bostr.19424s0351,
Bostr.19424s0355, Bostr.19424s0359, Bostr.19424s0365, Bostr.19424s0379, Bostr.19424s0380, Bostr.19424s0382, Bostr.19424s0383, Bostr.19424s0384, Bostr.19424s0391, Bostr.19424s0398, Bostr.19424s0407, Bostr.19424s0409, Bostr.19424s0415, Bostr.19424s0418, Bostr.19424s0421, Bostr.19424s0422, Bostr.19424s0427, Bostr.19424s0430, Bostr.19424s0432, Bostr.19424s0435, Bostr.19424s0444, Bostr.19424s0448, Bostr.19424s0450, Bostr.19424s0451, Bostr.19424s0457,
Bostr.19424s0462, Bostr.19424s0466, Bostr.19424s0468, Bostr.19424s0473, Bostr.19424s0481, Bostr.19424s0484, Bostr.19424s0485, Bostr.19424s0486, Bostr.19424s0492, Bostr.19424s0498, Bostr.19424s0499, Bostr.19424s0501, Bostr.19424s0509, Bostr.19424s0514, Bostr.19424s0520, Bostr.19424s0525, Bostr.19424s0526, Bostr.19424s0528, Bostr.19424s0533, Bostr.19424s0537, Bostr.19424s0540, Bostr.19424s0541, Bostr.19424s0543, Bostr.19424s0546, Bostr.19424s0549,
Bostr.19424s0550, Bostr.19424s0551, Bostr.19424s0552, Bostr.19424s0555, Bostr.19424s0556, Bostr.19424s0557, Bostr.19424s0559, Bostr.19424s0562, Bostr.19424s0563, Bostr.19424s0564, Bostr.19424s0565, Bostr.19424s0567, Bostr.19424s0569, Bostr.19424s0572, Bostr.19424s0573, Bostr.19424s0574, Bostr.19424s0578, Bostr.19424s0579, Bostr.19424s0582, Bostr.19424s0591, Bostr.19424s0592, Bostr.19424s0599, Bostr.19424s0600, Bostr.19424s0606, Bostr.19424s0610,
Bostr.19424s0611, Bostr.19424s0612, Bostr.19424s0613, Bostr.19424s0614, Bostr.19424s0616, Bostr.19424s0618, Bostr.19424s0621, Bostr.19424s0623, Bostr.19424s0625, Bostr.19424s0627, Bostr.19424s0628, Bostr.19424s0631, Bostr.19424s0632, Bostr.19424s0644, Bostr.19424s0645, Bostr.19424s0647, Bostr.19424s0648, Bostr.19424s0651, Bostr.19424s0660, Bostr.19424s0662, Bostr.19424s0663, Bostr.19424s0666, Bostr.19424s0668, Bostr.19424s0672, Bostr.19424s0673,
Bostr.19424s0675, Bostr.19424s0678, Bostr.19424s0682, Bostr.19424s0686, Bostr.19424s0687, Bostr.19424s0688, Bostr.19424s0693, Bostr.19424s0704, Bostr.19424s0708, Bostr.19424s0715, Bostr.19424s0716, Bostr.19424s0723, Bostr.19424s0725, Bostr.19424s0730, Bostr.19424s0734, Bostr.19424s0735, Bostr.19424s0737, Bostr.19424s0738, Bostr.19424s0739, Bostr.19424s0740, Bostr.19424s0742, Bostr.19424s0744, Bostr.19424s0746, Bostr.19424s0750, Bostr.19424s0753,
Bostr.19424s0754, Bostr.19424s0757, Bostr.19424s0759, Bostr.19424s0764, Bostr.19424s0767, Bostr.19424s0768, Bostr.19424s0778, Bostr.19424s0784, Bostr.19424s0785, Bostr.19424s0786, Bostr.19424s0798, Bostr.19424s0800, Bostr.19424s0801, Bostr.19424s0803, Bostr.19424s0806, Bostr.19424s0808, Bostr.19424s0812, Bostr.19424s0816, Bostr.19424s0818, Bostr.19424s0823, Bostr.19424s0824, Bostr.19424s0831, Bostr.19424s0835, Bostr.19424s0839, Bostr.19424s0841,
Bostr.19424s0846, Bostr.19424s0853, Bostr.19424s0855, Bostr.19424s0861, Bostr.19424s0865, Bostr.19424s0870, Bostr.19424s0871, Bostr.19424s0874, Bostr.19424s0875, Bostr.19424s0878, Bostr.19424s0884, Bostr.19424s0886, Bostr.19424s0888, Bostr.19424s0891, Bostr.19424s0892, Bostr.19424s0896, Bostr.19424s0915, Bostr.19424s0922, Bostr.19424s0926, Bostr.19424s0927, Bostr.19424s0930, Bostr.19424s0936, Bostr.19424s0939, Bostr.19424s0943, Bostr.19424s0948,
Bostr.19424s0951, Bostr.19424s0954, Bostr.19424s0955, Bostr.19424s0960, Bostr.19424s0961, Bostr.19424s0963, Bostr.19424s0964, Bostr.19424s0968, Bostr.19424s0969, Bostr.19424s0977, Bostr.19424s0980, Bostr.19424s0981, Bostr.19424s0982, Bostr.19424s0990, Bostr.19424s0991, Bostr.19424s0996, Bostr.19424s0998, Bostr.19424s1000, Bostr.19424s1001, Bostr.19424s1003, Bostr.19424s1008, Bostr.19424s1009, Bostr.19424s1020, Bostr.19424s1023, Bostr.19424s1024,
Bostr.19424s1027, Bostr.19424s1031, Bostr.19424s1034, Bostr.19424s1037, Bostr.19424s1039, Bostr.19424s1041, Bostr.19424s1048, Bostr.19424s1050, Bostr.19424s1052, Bostr.19424s1072, Bostr.19424s1073, Bostr.19424s1074, Bostr.19424s1079, Bostr.19424s1089, Bostr.19424s1090, Bostr.19424s1092, Bostr.19424s1099, Bostr.19424s1102, Bostr.19424s1104, Bostr.19424s1105, Bostr.19424s1111, Bostr.19424s1112, Bostr.19424s1116, Bostr.19424s1121, Bostr.19424s1122,
Bostr.19424s1123, Bostr.19424s1124, Bostr.19424s1132, Bostr.19424s1134, Bostr.19424s1135, Bostr.19424s1137, Bostr.19424s1140, Bostr.19424s1142, Bostr.19424s1143, Bostr.19424s1148, Bostr.19424s1154, Bostr.19424s1155, Bostr.19424s1159, Bostr.19424s1160, Bostr.19424s1161, Bostr.19427s0004, Bostr.19427s0006, Bostr.19427s0011, Bostr.19427s0014, Bostr.19427s0015, Bostr.19427s0023, Bostr.19427s0027, Bostr.19427s0028, Bostr.19427s0029, Bostr.19427s0032,
Bostr.19427s0035, Bostr.19427s0038, Bostr.19427s0039, Bostr.19427s0040, Bostr.19427s0044, Bostr.19427s0048, Bostr.19427s0049, Bostr.19427s0051, Bostr.19427s0053, Bostr.19427s0055, Bostr.19427s0056, Bostr.19427s0057, Bostr.19427s0058, Bostr.19427s0059, Bostr.19983s0001, Bostr.20055s0001, Bostr.20055s0003, Bostr.20055s0004, Bostr.20055s0007, Bostr.20055s0008, Bostr.20055s0019, Bostr.20055s0022, Bostr.20055s0025, Bostr.20055s0026, Bostr.20055s0029,
Bostr.20055s0030, Bostr.20055s0036, Bostr.20055s0042, Bostr.20055s0043, Bostr.20055s0044, Bostr.20055s0048, Bostr.20055s0049, Bostr.20055s0050, Bostr.20055s0052, Bostr.20055s0054, Bostr.20055s0056, Bostr.20055s0057, Bostr.20055s0058, Bostr.20055s0062, Bostr.20055s0063, Bostr.20055s0065, Bostr.20055s0066, Bostr.20055s0068, Bostr.20055s0071, Bostr.20055s0073, Bostr.20055s0086, Bostr.20055s0087, Bostr.20055s0099, Bostr.20129s0001, Bostr.20129s0007,
Bostr.20129s0009, Bostr.20129s0010, Bostr.20129s0021, Bostr.20129s0022, Bostr.20129s0026, Bostr.20129s0027, Bostr.20129s0028, Bostr.20129s0035, Bostr.20129s0038, Bostr.20129s0042, Bostr.20129s0049, Bostr.20129s0059, Bostr.20129s0064, Bostr.20129s0066, Bostr.20129s0067, Bostr.20129s0069, Bostr.20129s0070, Bostr.20129s0071, Bostr.20129s0075, Bostr.20129s0085, Bostr.20129s0089, Bostr.20129s0090, Bostr.20129s0092, Bostr.20129s0096, Bostr.20129s0103,
Bostr.20129s0105, Bostr.20129s0106, Bostr.20129s0114, Bostr.20129s0115, Bostr.20129s0116, Bostr.20129s0120, Bostr.20129s0121, Bostr.20129s0126, Bostr.20129s0127, Bostr.20129s0132, Bostr.20129s0133, Bostr.20129s0137, Bostr.20129s0147, Bostr.20129s0150, Bostr.20129s0151, Bostr.20129s0152, Bostr.20129s0153, Bostr.20129s0156, Bostr.20129s0159, Bostr.20129s0160, Bostr.20129s0161, Bostr.20129s0164, Bostr.20129s0166, Bostr.20129s0168, Bostr.20129s0179,
Bostr.20129s0181, Bostr.20129s0184, Bostr.20129s0186, Bostr.20129s0195, Bostr.20129s0198, Bostr.20129s0199, Bostr.20129s0201, Bostr.20129s0206, Bostr.20129s0209, Bostr.20129s0221, Bostr.20129s0222, Bostr.20129s0223, Bostr.20129s0225, Bostr.20129s0227, Bostr.20129s0232, Bostr.20129s0234, Bostr.20129s0238, Bostr.20129s0240, Bostr.20129s0242, Bostr.20129s0243, Bostr.20129s0245, Bostr.20129s0247, Bostr.20129s0248, Bostr.20129s0249, Bostr.20129s0256,
Bostr.20129s0257, Bostr.20129s0258, Bostr.20129s0260, Bostr.20129s0263, Bostr.20129s0264, Bostr.20129s0266, Bostr.20129s0267, Bostr.20129s0268, Bostr.20129s0269, Bostr.20129s0274, Bostr.20129s0275, Bostr.20129s0279, Bostr.20129s0280, Bostr.20129s0285, Bostr.20129s0290, Bostr.20129s0293, Bostr.20129s0294, Bostr.20129s0302, Bostr.20129s0305, Bostr.20129s0306, Bostr.20129s0313, Bostr.20129s0317, Bostr.20129s0318, Bostr.20129s0321, Bostr.20129s0322,
Bostr.20129s0328, Bostr.20129s0330, Bostr.20129s0335, Bostr.20129s0336, Bostr.20129s0339, Bostr.20129s0343, Bostr.20129s0344, Bostr.20129s0351, Bostr.20129s0354, Bostr.20129s0364, Bostr.20129s0366, Bostr.20129s0370, Bostr.20129s0371, Bostr.20129s0372, Bostr.20129s0373, Bostr.20129s0375, Bostr.20129s0377, Bostr.20129s0378, Bostr.20129s0379, Bostr.20129s0380, Bostr.20129s0381, Bostr.20129s0382, Bostr.20129s0383, Bostr.20129s0384, Bostr.20129s0401,
Bostr.20129s0404, Bostr.20129s0405, Bostr.20129s0407, Bostr.20129s0411, Bostr.20129s0413, Bostr.20129s0421, Bostr.20129s0422, Bostr.20129s0424, Bostr.20129s0431, Bostr.20129s0432, Bostr.20129s0433, Bostr.20129s0434, Bostr.20129s0435, Bostr.20129s0437, Bostr.20129s0438, Bostr.20129s0439, Bostr.20129s0440, Bostr.20129s0444, Bostr.20129s0448, Bostr.20129s0450, Bostr.20129s0453, Bostr.20129s0454, Bostr.20129s0458, Bostr.20129s0460, Bostr.20129s0461,
Bostr.20129s0463, Bostr.20129s0469, Bostr.20129s0470, Bostr.20129s0472, Bostr.20129s0473, Bostr.20129s0475, Bostr.20129s0476, Bostr.20129s0478, Bostr.20129s0479, Bostr.20129s0486, Bostr.20129s0487, Bostr.20129s0492, Bostr.20129s0494, Bostr.20129s0495, Bostr.20129s0501, Bostr.20129s0503, Bostr.20129s0505, Bostr.20129s0511, Bostr.20129s0512, Bostr.20129s0513, Bostr.20129s0516, Bostr.20129s0517, Bostr.20129s0518, Bostr.20129s0519, Bostr.20129s0520,
Bostr.20129s0521, Bostr.20129s0522, Bostr.20129s0525, Bostr.20129s0526, Bostr.20129s0527, Bostr.20129s0528, Bostr.20129s0529, Bostr.20129s0534, Bostr.20129s0537, Bostr.20129s0541, Bostr.20129s0542, Bostr.20175s0001, Bostr.2021s0008, Bostr.2021s0009, Bostr.2021s0010, Bostr.2021s0013, Bostr.2021s0015, Bostr.2021s0021, Bostr.2021s0025, Bostr.2021s0029, Bostr.2021s0030, Bostr.2021s0032, Bostr.2021s0033, Bostr.2021s0043, Bostr.2021s0051,
Bostr.2021s0057, Bostr.2021s0062, Bostr.2021s0063, Bostr.2021s0067, Bostr.2021s0072, Bostr.2021s0073, Bostr.2021s0074, Bostr.2021s0081, Bostr.2021s0082, Bostr.2021s0083, Bostr.2021s0089, Bostr.2021s0094, Bostr.2021s0097, Bostr.2021s0100, Bostr.2021s0102, Bostr.2021s0111, Bostr.2021s0118, Bostr.2021s0124, Bostr.2021s0125, Bostr.2021s0127, Bostr.2021s0129, Bostr.20505s0005, Bostr.20505s0007, Bostr.20505s0009, Bostr.20505s0012,
Bostr.20505s0013, Bostr.20505s0017, Bostr.20505s0021, Bostr.20505s0022, Bostr.20505s0028, Bostr.20505s0042, Bostr.20505s0043, Bostr.20505s0044, Bostr.20505s0045, Bostr.20505s0046, Bostr.20505s0055, Bostr.20505s0056, Bostr.20505s0061, Bostr.20505s0065, Bostr.20505s0072, Bostr.20505s0076, Bostr.20505s0079, Bostr.20505s0080, Bostr.20505s0082, Bostr.20505s0092, Bostr.20505s0094, Bostr.20505s0097, Bostr.20505s0098, Bostr.20505s0099, Bostr.20505s0100,
Bostr.20505s0106, Bostr.20505s0115, Bostr.20505s0116, Bostr.20505s0118, Bostr.20505s0119, Bostr.20505s0124, Bostr.20505s0130, Bostr.20505s0131, Bostr.20505s0132, Bostr.20505s0135, Bostr.20505s0138, Bostr.20505s0139, Bostr.20505s0143, Bostr.20505s0144, Bostr.20505s0145, Bostr.20505s0146, Bostr.20505s0150, Bostr.20505s0151, Bostr.20505s0154, Bostr.20505s0155, Bostr.20505s0156, Bostr.20505s0161, Bostr.20505s0162, Bostr.20505s0164, Bostr.20505s0165

Regulon: Bostr.26675s0223 targets
